EMBL GEMs Geobacter metallireducens GS 15: Reactions with no subsystem
Organism: Geobacter metallireducens GS 15
8 reactions and 6 genes.

reaction | equation | compartment | EC | gene rule | PMID
ALCD3: Alcohol dehydrogenase (propanol) | NAD+ + 1-Propanol <=> H+ + NADH + Propanal | cytosol | 1.1.1.202 | WP_004513219.1 or WP_011365768.1 | -
AOR_CL: Acetaldehyde:ferredoxin oxidoreductase | Acetaldehyde + H2O + Ferredoxin (oxidized form 4:2) => Acetate + 3 H+ + Ferredoxin (reduced form 4:2) | cytosol | - | WP_004514509.1 | -
ASR2: Arsenate reductase (thioredoxin) | Arsenate + Reduced thioredoxin => Arsenite + H2O + Oxidized thioredoxin | cytosol | 1.20.4.4 | WP_004512217.1 | -
CPPPGOAN2_1: Oxygen Independent coproporphyrinogen-III oxidase | 2 S-Adenosyl-L-methionine + Coproporphyrinogen III + 2 NADPH + 2 Ferredoxin (oxidized form 4:2) => 2 CO2 + 2 5'-Deoxyadenosine + 2 H+ + 2 L-Methionine + 2 NADP+ + Protoporphyrinogen IX + 2 Ferredoxin (reduced form 4:2) | cytosol | - | WP_004512872.1 | -
Growth: Biomass reaction | 0.000215957 10-Formyltetrahydrofolate + 0.497466 L-Alanine + 0.000215957 S-Adenosyl-L-methionine + 0.286451 L-Arginine + 0.233442 L-Asparagine + 0.233442 L-Aspartate + 52.4155 ATP + 0.00504062 Calcium + 0.00504062 Chloride + 0.000557809 CoA + 9.68419e-05 Co2+ + 0.129292 CTP + 0.000686609 Cu2+ + 0.0886878 L-Cysteine + 0.0253397 DATP + 0.0261638 DCTP + 0.0261638 DGTP + 0.0253397 DTTP + 0.000215957 FAD + 0.00650293 Fe2+ + 0.00756142 Fe3+ + 0.254849 L-Glutamine + 0.254849 L-Glutamate + 0.59329 Glycine + 0.208303 GTP + 47.0666 H2O + 0.0917461 L-Histidine + 0.281354 L-Isoleucine + 0.189029 Potassium + 0.436303 L-Leucine + 0.332324 L-Lysine + 0.148832 L-Methionine + 0.00840103 Magnesium + 0.000215957 5,10-Methylenetetrahydrofolate + 0.000669178 Mn2+ + 9.68419e-05 Menaquinol 8 + 0.00177318 NAD+ + 0.000432883 NADP+ + 0.179414 L-Phenylalanine + 0.214074 L-Proline + 0.000215957 Pyridoxal 5'-phosphate + 0.000215957 Riboflavin + 0.208977 L-Serine + 0.004201 Sulfate + 0.000215957 5,6,7,8-Tetrahydrofolate + 0.000215957 Thiamine diphosphate + 0.245675 L-Threonine + 0.0550478 L-Tryptophan + 0.133541 L-Tyrosine + 0.0968419 Undecaprenyl-diphospho-N-acetylmuramoyl-(N-acetylglucosamine)-L-ala-D-glu-meso-2,6-diaminopimeloyl-D-ala-D-ala + 0.139553 UTP + 0.409798 L-Valine + 0.000330231 Zinc => 52.2462 ADP + 52.2462 H+ + 52.242 Phosphate + 0.749462 Diphosphate | cytosol | - | - | -
HMGCOASi: Hydroxymethylglutaryl CoA synthase (ir) | Acetoacetyl-CoA + Acetyl-CoA + H2O => CoA + H+ + Hydroxymethylglutaryl CoA | cytosol | 2.3.3.10 | - | -
SCYSSL_1: SCYSSL | 2 Reduced glutathione + S-Sulfo-L-cysteine <=> L-Cysteine + Oxidized glutathione + H+ + Sulfite | cytosol | - | - | -
CYSLY3: Cysteine lyase (nadph) | L-Cysteine + H+ + NADPH => L-Alanine + Hydrogen sulfide + NADP+ | cytosol | - | WP_004512066.1 | -

Genes: WP_004513219.1, WP_011365768.1, WP_004514509.1, WP_004512217.1, WP_004512872.1, WP_004512066.1